Organism: Ladona fulva. Proteins placed by automatic annotation (unreviewed entries).

Member: L-serine-phosphatidylethanolamine phosphatidyltransferase (EC 2.7.8.29). Genes: J437_LFUL006577 (A0A8K0K2N7), J437_LFUL002837 (A0A8K0NYJ5)
  a 1,2-diacyl-sn-glycero-3-phosphoethanolamine + L-serine = a 1,2-diacyl-sn-glycero-3-phospho-L-serine + ethanolamine [RHEA:27606]

Pathway: phosphatidylserine biosynthesis (phospholipid metabolism) in Ladona fulva.
